CMP-3-deoxy-D-manno-octulosonate biosynthesis in Bergeriella denitrificans

Class: Nucleotide-sugar biosynthesis. Proteins placed by automatic annotation (unreviewed entries).

Sub-pathway: CMP-3-deoxy-D-manno-octulosonate from 3-deoxy-D-manno-octulosonate and CTP
Step 1 of 1: 3-deoxy-manno-octulosonate cytidylyltransferase (EC 2.7.7.38). Genes: kdsB (NCTC10295_01147, A0A378UI09)
  3-deoxy-alpha-D-manno-oct-2-ulosonate + CTP = CMP-3-deoxy-beta-D-manno-octulosonate + diphosphate [RHEA:23448]
